# Toluene degradation - Nostoc sp. CENA543
KEGG pathway noe00623
Organism: Nostoc sp. CENA543 (Prokaryotes > Bacteria > Cyanobacteriota > Nostoc)
Projected from a reference pathway through KEGG orthologs, so not all of it need apply to this organism.
Class: Metabolism > Xenobiotics biodegradation and metabolism

[Reactions]
* 3-Chloro-2-methyldienelactone => 3-Chloro-2-methylmaleylacetate. 3-Chloro-2-methyldienelactone + H2O <=> 3-Chloro-2-methylmaleylacetate (R09220, EC 3.1.1.45). Catalysed by carboxymethylenebutenolidase: CLI64_17930, CLI64_27895, CLI64_19750, CLI64_14880, CLI64_03490.
* 2-Chloro-5-methyl-cis-dienelactone => 2-Chloro-5-methylmaleylacetate. 2-Chloro-5-methyl-cis-dienelactone + H2O <=> 2-Chloro-5-methylmaleylacetate (R09222, EC 3.1.1.45). Catalysed by carboxymethylenebutenolidase: CLI64_17930, CLI64_27895, CLI64_19750, CLI64_14880, CLI64_03490.
